MapMan bin: Cell cycle organisation > organelle division > plastid division > peptidoglycan system > GlcNAc:UDP-N-acetylmuramic acid pentapeptide-PP-undecaprenol formation
Species: Quercus lobata
Database: MapMan bin assignment (PLAZA 5.0)
Identifier: 13.6.1.8.3
Parent bin: Cell cycle organisation > organelle division > plastid division > peptidoglycan system
Child terms with annotated genes: Cell cycle organisation > organelle division > plastid division > peptidoglycan system > GlcNAc:UDP-N-acetylmuramic acid pentapeptide-PP-undecaprenol formation > enzyme MraY (1); Cell cycle organisation > organelle division > plastid division > peptidoglycan system > GlcNAc:UDP-N-acetylmuramic acid pentapeptide-PP-undecaprenol formation > enzyme MurG (1)

Cell cycle organisation > organelle division > plastid division > peptidoglycan system > GlcNAc:UDP-N-acetylmuramic acid pentapeptide-PP-undecaprenol formation > enzyme MraY (1):
TRANS11

Cell cycle organisation > organelle division > plastid division > peptidoglycan system > GlcNAc:UDP-N-acetylmuramic acid pentapeptide-PP-undecaprenol formation > enzyme MurG (1):
- LOC115964060 (UDP-Glycosyltransferase superfamily protein)
